Nucleotide Salvage Pathway in Tsukamurella tyrosinosolvens DSM 44234
Subsystem of EMBL GEMs Tsukamurella tyrosinosolvens DSM 44234, a genome-scale metabolic model of Tsukamurella tyrosinosolvens DSM 44234. It holds 88 reactions and 57 genes.
The model file names no subsystems; reactions are grouped by the subsystem or pathway that their identifiers have in BiGG, VMH, KEGG or MetaCyc, so a group may be only a fragment of its pathway.

- Adenosine + H+ + H2O => Inosine + Ammonium in the cytosol. Adenosine deaminase (EC 3.5.4.4), encoded by WP_068741627.1.
- H2O + Inosine => Hypoxanthine + D-Ribose in the cytosol. Inosine hydrolase (EC 3.2.2.8), encoded by ABUE39_RS11935 [WP_068525576_1].
- H2O + Hypoxanthine + Nicotinamide adenine dinucleotide => H+ + Nicotinamide adenine dinucleotide - reduced + Xanthine in the cytosol. Hypoxanthine dehydrogenase (EC 1.17.1.4), encoded by WP_068742018.1 and WP_082791438.1.
- Phosphate + Xanthosine <=> Alpha-D-Ribose 1-phosphate + Xanthine in the cytosol. Purine-nucleoside phosphorylase (Xanthosine) (EC 2.4.2.1), encoded by WP_068740540.1 or WP_068741678.1.
- Adenosine + Phosphate <=> Adenine + Alpha-D-Ribose 1-phosphate in the cytosol. Purine-nucleoside phosphorylase (Adenosine) (EC 2.4.2.1), encoded by WP_068740540.1 or WP_068741678.1.
- Adenine + 5-Phospho-alpha-D-ribose 1-diphosphate => AMP + Diphosphate in the cytosol. Adenine phosphoribosyltransferase (EC 2.4.2.8), encoded by WP_068742071.1.
- Deoxyadenosine + Phosphate <=> 2-Deoxy-D-ribose 1-phosphate + Adenine in the cytosol. Purine-nucleoside phosphorylase (Deoxyadenosine) (EC 2.4.2.1), encoded by WP_068740540.1 or WP_068741678.1.
- Deoxyuridine + Phosphate <=> 2-Deoxy-D-ribose 1-phosphate + Uracil in the cytosol. Deoxyuridine phosphorylase (EC 2.4.2.4), encoded by WP_068740540.1.
- Deoxyguanosine + Phosphate <=> 2-Deoxy-D-ribose 1-phosphate + Guanine in the cytosol. Purine-nucleoside phosphorylase (Deoxyguanosine) (EC 2.4.2.4), encoded by WP_068740540.1 or WP_068741678.1.
- Deoxyinosine + Phosphate <=> 2-Deoxy-D-ribose 1-phosphate + Hypoxanthine in the cytosol. Purine-nucleoside phosphorylase (Deoxyinosine) (EC 2.4.2.4), encoded by WP_068740540.1 or WP_068741678.1.
- Phosphate + Thymidine <=> 2-Deoxy-D-ribose 1-phosphate + Thymine in the cytosol. Thymidine phosphorylase (EC 2.4.2.4), encoded by WP_068741625.1.
- Hypoxanthine + 5-Phospho-alpha-D-ribose 1-diphosphate => IMP + Diphosphate in the cytosol. Hypoxanthine phosphoribosyltransferase (Hypoxanthine) (EC 2.4.2.8), encoded by hpt [WP_068524691_1].
- Inosine + Phosphate <=> Hypoxanthine + Alpha-D-Ribose 1-phosphate in the cytosol. Purine-nucleoside phosphorylase (Inosine) (EC 2.4.2.15), encoded by WP_068740540.1 or WP_068741678.1.
- Guanosine + Phosphate <=> Guanine + Alpha-D-Ribose 1-phosphate in the cytosol. Purine-nucleoside phosphorylase (Guanosine) (EC 2.4.2.15), encoded by WP_068740540.1 or WP_068741678.1.
- Guanine + H+ + H2O => Ammonium + Xanthine in the cytosol. Guanine deaminase (EC 3.5.4.3), encoded by WP_068742020.1.
- H2O + Nicotinamide adenine dinucleotide + Xanthine => H+ + Nicotinamide adenine dinucleotide - reduced + Urate in the cytosol. Xanthine dehydrogenase (EC 1.17.1.4), encoded by ABUE39_RS01450 [WP_068523554_1] or (WP_068742018.1 and WP_082791438.1).
- 5-Phospho-alpha-D-ribose 1-diphosphate + Uracil => Diphosphate + UMP in the cytosol. Uracil phosphoribosyltransferase (EC 2.4.2.9), encoded by upp [WP_068522391_1] or WP_074850698.1.
- H2O + UMP => Phosphate + Uridine in the cytosol. 5'-nucleotidase (UMP) (EC 3.1.3.5), encoded by WP_068741569.1.
- ATP + Uridine => ADP + H+ + UMP in the cytosol. Uridine kinase  ATPUridine (EC 2.7.1.48), encoded by WP_068522744.1 or ABUE39_RS23055 [WP_068526002_1].
- ATP + UMP <=> ADP + UDP in the cytosol. UMP kinase (EC 2.7.4.4), encoded by pyrH [WP_068524924_1] or cmk [WP_068525939_1].
- GTP + Uridine => GDP + H+ + UMP in the cytosol. Uridine kinase (GTP:Uridine) (EC 2.7.1.48), encoded by WP_068522744.1 or ABUE39_RS23055 [WP_068526002_1].
- AMP + ATP <=> 2 ADP in the cytosol. Adenylate kinase (EC 2.7.4.3), encoded by ABUE39_RS19510 [WP_068522645_1].
- AMP + GTP <=> ADP + GDP in the cytosol. Adentylate kinase (GTP) (EC 2.7.4.4), encoded by ABUE39_RS19510 [WP_068522645_1].
- ATP => CAMP + Diphosphate in the cytosol. Adenylate cyclase (EC 4.6.1.1), encoded by ABUE39_RS15530 [WP_068521230_1] or WP_068740811.1 or WP_068740867.1 or WP_082791260.1.
- CAMP + H2O => AMP + H+ in the cytosol. 3',5'-cyclic-nucleotide phosphodiesterase (EC 3.1.4.53), no gene assigned.
- Adenosine + ATP => ADP + AMP + H+ in the cytosol. Adenosine kinase (EC 2.7.1.74), encoded by WP_068739221.1.
- 2 ATP + H+ => P1,P4-Bis(5'-adenosyl) tetraphosphate + Diphosphate in the cytosol. Ap4A synthetase (EC 2.7.7), encoded by WP_068742191.1.
- P1,P4-Bis(5'-adenosyl) tetraphosphate + H2O => 2 ADP + 2 H+ in the cytosol. Ap4A hydrolase (EC 3.6.1.41), encoded by WP_068740686.1.
- ATP + H+ + H2O => ITP + Ammonium in the cytosol. ATP amine hydrolysis (spontaneous) (EC 3.5.4.18), spontaneous (no gene).
- AMP + ITP <=> ADP + IDP in the cytosol. Adentylate kinase (ITP), encoded by ABUE39_RS19510 [WP_068522645_1].
- H2O + ITP => H+ + IDP + Phosphate in the cytosol. Nucleoside-triphosphatase (ITP) (EC 3.6.1.5), encoded by WP_068742941.1.
- H2O + ITP => H+ + IMP + Diphosphate in the cytosol. Nucleoside triphosphate pyrophosphorylase (itp) (EC 3.6.1.8), encoded by WP_068742647.1.
- Cytosine + H+ + H2O => Ammonium + Uracil in the cytosol. Cytosine deaminase (EC 3.5.4.1), encoded by ABUE39_RS23230 [WP_068526294_1].
- Cytidine + H+ + H2O => Ammonium + Uridine in the cytosol. Cytidine deaminase (EC 3.5.4.5), encoded by ABUE39_RS18805 [WP_068522408_1].
- ATP + Cytidine => ADP + CMP + H+ in the cytosol. ATP:cytidine 5'-phosphotransferase (EC 2.7.1.48), encoded by WP_068522744.1.
- Cytidine + GTP => CMP + GDP + H+ in the cytosol. Cytidine kinase (GTP) (EC 2.7.1.48), encoded by WP_068522744.1 or ABUE39_RS23055 [WP_068526002_1].
- ATP + CMP <=> ADP + CDP in the cytosol. Cytidylate kinase (CMP) (EC 2.7.4.25), encoded by cmk [WP_068525939_1].
- ATP + CDP <=> ADP + CTP in the cytosol. Nucleoside-diphosphate kinase (ATP:CDP) (EC 2.7.4.6), encoded by WP_068742544.1.
- CTP + H2O => CDP + H+ + Phosphate in the cytosol. Nucleoside-triphosphatase (CTP) (EC 3.6.1.5), encoded by WP_068742941.1.
- CDP + Reduced thioredoxin => DCDP + H2O + Oxidized thioredoxin in the cytosol. Ribonucleoside-diphosphate reductase (CDP) (EC 1.17.4.1), encoded by trxA [WP_068520677_1] or WP_068742499.1 or (nrdF [WP_068521715_1] and nrdE [WP_068521845_1]).
- ATP + DCMP <=> ADP + DCDP in the cytosol. Cytidylate kinase (dCMP) (EC 2.7.4.25), encoded by cmk [WP_068525939_1].
- ATP + DCDP <=> ADP + DCTP in the cytosol. Nucleoside-diphosphate kinase (ATP:dCDP) (EC 2.7.4.6), encoded by WP_068742544.1.
- DCTP + H+ + H2O => DUTP + Ammonium in the cytosol. DCTP deaminase (EC 3.5.4.13), encoded by dcd [WP_068524682_1].
- DUTP + H2O => DUMP + H+ + Diphosphate in the cytosol. DUTP diphosphatase (EC 3.6.1.23), encoded by dut [WP_068525102_1].
- DUMP + H2O => Deoxyuridine + Phosphate in the cytosol. 5'-nucleotidase (dUMP) (EC 3.1.3.89), encoded by WP_068741569.1.
- DUMP + 5,10-Methylenetetrahydrofolate => 7,8-Dihydrofolate + DTMP in the cytosol. Thymidylate synthase (EC 2.1.1.45), encoded by WP_068741942.1 or WP_068742181.1.
- ATP + DTMP <=> ADP + DTDP in the cytosol. DTMP kinase (EC 2.7.4.9), encoded by ABUE39_RS18285 [WP_068522216_1].
- ATP + DTDP <=> ADP + DTTP in the cytosol. Nucleoside-diphosphate kinase (ATP:dTDP) (EC 2.7.4.6), encoded by WP_068742544.1.
- DTTP + H2O => DTMP + H+ + Diphosphate in the cytosol. Nucleoside triphosphate pyrophosphorylase (dttp) (EC 3.6.1.19), encoded by WP_074850397.1.
- DTMP + H2O => Phosphate + Thymidine in the cytosol. 5'-nucleotidase (dTMP) (EC 3.1.3.89), encoded by WP_068741569.1.
- ATP + DUDP <=> ADP + DUTP in the cytosol. Nucleoside-diphosphate kinase (ATP:dUDP) (EC 2.7.4.6), encoded by WP_068742544.1.
- DCTP + H2O => DCMP + H+ + Diphosphate in the cytosol. Nucleoside triphosphate pyrophosphorylase (dctp) (EC 3.6.1.65), encoded by ABUE39_RS24660 [WP_068526242_1] or WP_068740792.1 or WP_074850397.1.
- CTP + H2O => CMP + H+ + Diphosphate in the cytosol. Nucleoside triphosphate pyrophosphorylase (ctp) (EC 3.6.1.8), encoded by ABUE39_RS24660 [WP_068526242_1] or WP_068740792.1 or WP_074850397.1.
- Deoxyadenosine + H+ + H2O => Deoxyinosine + Ammonium in the cytosol. Deoxyadenosine deaminase (EC 3.5.4.4), no gene assigned.
- 2 GTP => 2 Diphosphate + Cyclic diguanosine monophosphate in the cytosol. Diguanylate cyclase, encoded by WP_068739490.1 or WP_068740399.1 or WP_068740550.1 or WP_068741010.1 or WP_068741475.1 or WP_068741954.1 or WP_068741999.1 or WP_068742029.1.
- GTP + 2 H2O => GMP + 2 H+ + 2 Phosphate in the cytosol. GTP diphosphohydrolase (EC 3.6.1.5), encoded by ABUE39_RS10930 [WP_068525233_1].
- ATP + GMP <=> ADP + GDP in the cytosol. Guanylate kinase (GMP:ATP) (EC 2.7.4.8), encoded by WP_074850696.1.
- GTP + H+ + H2O => Ammonium + XTP in the cytosol. GTP amine hydrolysis (spontaneous), spontaneous (no gene).
- H2O + XTP => H+ + Diphosphate + Xanthosine 5'-phosphate in the cytosol. Nucleoside triphosphate pyrophosphorylase (xtp) (EC 3.6.1.66), encoded by WP_068742647.1.
- H2O + 5-Phosphoguanylyl(3->5)guanosine => 2 GMP + H+ in the cytosol. Linear diguanylate phosphodiesterase, no gene assigned.
- ATP + GDP <=> ADP + GTP in the cytosol. Nucleoside-diphosphate kinase (ATP:GDP) (EC 2.7.4.6), encoded by WP_068742544.1.
- ATP + UDP <=> ADP + UTP in the cytosol. Nucleoside-diphosphate kinase (ATP:UDP) (EC 2.7.4.6), encoded by WP_068742544.1.
- H2O + UTP => H+ + Diphosphate + UMP in the cytosol. Nucleoside triphosphate pyrophosphorylase (utp) (EC 3.6.1.8), encoded by WP_074850397.1.
- ATP + H+ + Nicotinate D-ribonucleotide <=> Deamino-NAD+ + Diphosphate in the cytosol. Nicotinate-nucleotide adenylyltransferase (EC 2.7.7.18), encoded by nadD [WP_074850729_1].
- H2O + Xanthosine 5'-phosphate => Phosphate + Xanthosine in the periplasm. 5'-nucleotidase (XMP) (EC 3.1.3.5), encoded by WP_068741928.1.
- H2O + IMP => Inosine + Phosphate in the periplasm. 5'-nucleotidase (IMP) (EC 3.1.3.5), encoded by WP_068741928.1.
- H2O + UMP => Phosphate + Uridine in the periplasm. 5'-nucleotidase (UMP) (EC 3.1.3.5), encoded by WP_068741928.1.
- DCMP + H2O => Deoxycytidine + Phosphate in the periplasm. 5'-nucleotidase (dCMP) (EC 3.1.3.89), encoded by WP_068741928.1.
- CMP + H2O => Cytidine + Phosphate in the periplasm. 5'-nucleotidase (CMP) (EC 3.1.3.91), encoded by WP_068741928.1.
- DTMP + H2O => Phosphate + Thymidine in the periplasm. 5'-nucleotidase (dTMP) (EC 3.1.3.89), encoded by WP_068741928.1.
- DAMP + H2O => Deoxyadenosine + Phosphate in the periplasm. 5'-nucleotidase (dAMP) (EC 3.1.3.89), encoded by WP_068741928.1.
- AMP + H2O => Adenosine + Phosphate in the periplasm. 5'-nucleotidase (AMP) (EC 3.1.3.5), encoded by WP_068741928.1.
- DGMP + H2O => Deoxyguanosine + Phosphate in the periplasm. 5'-nucleotidase (dGMP) (EC 3.1.3.89), encoded by WP_068741928.1.
- GMP + H2O => Guanosine + Phosphate in the periplasm. 5'-nucleotidase (GMP) (EC 3.1.3.5), encoded by WP_068741928.1.
- GTP + H2O => GDP + H+ + Phosphate in the cytosol. Nucleoside-triphosphatase (GTP) (EC 3.6.5.6), encoded by WP_068742941.1.
- GTP + H2O => GMP + H+ + Diphosphate in the cytosol. Nucleoside triphosphate pyrophosphorylase (gtp) (EC 3.6.1.8), encoded by WP_074850397.1.
- ATP + H2O => AMP + H+ + Diphosphate in the cytosol. Nucleoside triphosphate pyrophosphorylase (atp) (EC 3.6.1.8), encoded by WP_074850397.1.
- GTP + H2O => Guanosine + Inorganic triphosphate in the cytosol. Nucleoside triphosphate tripolyhydrolase, encoded by WP_068739302.1.
- ADP + Reduced thioredoxin => DADP + H2O + Oxidized thioredoxin in the cytosol. Ribonucleoside-diphosphate reductase (ADP) (EC 1.17.4.1), encoded by trxA [WP_068520677_1] or WP_068742499.1.
- ATP + DAMP <=> ADP + DADP in the cytosol. Deoxyadenylate kinase (EC 2.7.4.3), encoded by ABUE39_RS24655 [WP_068526241_1].
- ATP + DADP <=> ADP + DATP in the cytosol. Nucleoside-diphosphate kinase (ATP:dADP) (EC 2.7.4.6), encoded by WP_068742544.1.
- DATP + H2O => DAMP + H+ + Diphosphate in the cytosol. Nucleoside triphosphate pyrophosphorylase (datp) (EC 3.6.1.19), encoded by WP_074850397.1.
- GDP + Reduced thioredoxin => DGDP + H2O + Oxidized thioredoxin in the cytosol. Ribonucleoside-diphosphate reductase (GDP) (EC 1.17.4.1), encoded by trxA [WP_068520677_1] or WP_068742499.1 or (nrdF [WP_068521715_1] and nrdE [WP_068521845_1]).
- ATP + DGMP <=> ADP + DGDP in the cytosol. Deoxyguanylate kinase (dGMP:ATP) (EC 2.7.4.8), encoded by WP_074850696.1.
- ATP + DGDP <=> ADP + DGTP in the cytosol. Nucleoside-diphosphate kinase (ATP:dGDP) (EC 2.7.4.6), encoded by WP_068742544.1.
- DGTP + H2O => DGMP + H+ + Diphosphate in the cytosol. Nucleoside triphosphate pyrophosphorylase (dgtp) (EC 3.6.1.19), encoded by WP_074850397.1.
- DGTP + H2O => Deoxyguanosine + Inorganic triphosphate in the cytosol. Nucleoside triphosphate tripolyhydrolase (EC 3.1.5.1), encoded by WP_068739302.1.
- Reduced thioredoxin + UDP => DUDP + H2O + Oxidized thioredoxin in the cytosol. Ribonucleoside-diphosphate reductase (UDP) (EC 1.17.4.1), encoded by trxA [WP_068520677_1] or WP_068742499.1.

Genes: WP_068741627.1, ABUE39_RS19510, ABUE39_RS15530, WP_068740811.1, WP_068740867.1, WP_082791260.1, WP_068739221.1, WP_068742071.1, WP_068740686.1, WP_068742191.1, ABUE39_RS23230, ABUE39_RS18805, WP_068522744.1, ABUE39_RS23055, cmk, ABUE39_RS24655, dcd, WP_074850696.1, WP_068739490.1, WP_068740399.1, WP_068740550.1, WP_068741010.1, WP_068741475.1, WP_068741954.1, WP_068741999.1, WP_068742029.1, ABUE39_RS18285, WP_068740540.1, dut, ABUE39_RS10930, WP_068742020.1, WP_068742018.1, WP_082791438.1, hpt, ABUE39_RS11935, WP_068742544.1, nadD, WP_068741569.1, WP_068741928.1, WP_068742941.1, WP_074850397.1, WP_068742647.1, ABUE39_RS24660, WP_068740792.1, WP_068739302.1, WP_068741678.1, trxA, WP_068742499.1, nrdF, nrdE, WP_068741625.1, WP_068741942.1, WP_068742181.1, pyrH, upp, WP_074850698.1, ABUE39_RS01450